MapMan bin: Protein homeostasis > ubiquitin-proteasome system > N-degron pathways > Pro/N-degron pathway > GID ubiquitination complex > ubiquitin-conjugating component GID3
Species: Lotus japonicus
Database: MapMan bin assignment (MapMan store resource 543)
Identifier: 19.2.1.3.1.3
Parent bin: Protein homeostasis > ubiquitin-proteasome system > N-degron pathways > Pro/N-degron pathway > GID ubiquitination complex

Genes assigned to this bin (4):
lotjagi4g1v0238800, lotjagi4g1v0428400, lotjagi1g1v0478300, lotjagi3g1v0384600
